Organism: Thiobacillus denitrificans ATCC 25259, genome GCF_000012745.1 (Betaproteobacteria); 8 of 9 orthologous groups of one pathway present.

- UbiC, Chorismate lyase (COG3161; EC 4.1.3.40): TBD_RS02350 (WP_011310976.1, 187 aa)
  chorismate = 4-hydroxybenzoate + pyruvate
- UbiA, 4-hydroxybenzoate polyprenyltransferase (COG0382; EC 2.5.1.39): TBD_RS02345 (WP_011310975.1, 293 aa)
  an all-trans-polyprenyl diphosphate + 4-hydroxybenzoate = a 4-hydroxy-3-(all-trans-polyprenyl)benzoate + diphosphate
- UbiD, 3-polyprenyl-4-hydroxybenzoate decarboxylase catalytic subunit (COG0043; EC 4.1.1.98): TBD_RS00515 (WP_011310617.1, 487 aa)
  a 4-hydroxy-3-(all-trans-polyprenyl)benzoate + H(+) = a 2-(all-trans-polyprenyl)phenol + CO2
- UbiX, 3-polyprenyl-4-hydroxybenzoate decarboxylase partner subunit (COG0163; EC 2.5.1.129): TBD_RS02660 (WP_011311038.1, 205 aa)
  dimethylallyl phosphate + FMNH2 = prenylated FMNH2 + phosphate
- UbiH, 2-polyprenyl-6-methoxyphenol hydroxylase (COG0654; EC 1.14.13.240): TBD_RS11705 (WP_011312844.1, 385 aa), TBD_RS11710 (WP_011312845.1, 378 aa)
  a 2-(all-trans-polyprenyl)phenol + NADPH + O2 + H(+) = a 3-(all-trans-polyprenyl)benzene-1,2-diol + NADP(+) + H2O
- AarF, Probable protein kinase of UbiI (COG0661): TBD_RS01070 (WP_011310726.1, 522 aa), TBD_RS05010 (WP_011311506.1, 559 aa)
- UbiG, 2-polyprenyl-6-hydroxyphenol methylase (COG2227; EC 2.1.1.222): TBD_RS00150 (WP_011310545.1, 198 aa), TBD_RS00795 (WP_011310670.1, 204 aa), TBD_RS01560 (WP_011310825.1, 216 aa), TBD_RS04760 (WP_011311458.1, 232 aa)
  a 3-(all-trans-polyprenyl)benzene-1,2-diol + S-adenosyl-L-methionine = a 2-methoxy-6-(all-trans-polyprenyl)phenol + S-adenosyl-L-homocysteine + H(+)
- COQ7, Demethoxyubiquinone hydroxylase (COG2941; EC 1.14.99.60): TBD_RS10855 (WP_011312675.1, 207 aa)
  a 5-methoxy-2-methyl-3-(all-trans-polyprenyl)benzene-1,4-diol + AH2 + O2 = a 3-demethylubiquinol + A + H2O
Not found in this genome: COQ4 (COG5031)

Pathway or system: Ubiquinone biosynthesis.
